GnRH secretion - Chionomys nivalis (European snow vole)
KEGG pathway cnl04929
Organism: Chionomys nivalis (European snow vole) (Eukaryotes > Animals > Mammals > Rodents)
Genes are placed on KEGG's reference pathway by orthology. The organism may not use every step.
Only part of this genome's gene assignments is listed here.
Class: Organismal Systems > Endocrine system

[Interactions and regulation (reference wiring, genes placed by orthology)]
Cacna1g/Cacna1h/Cacna1i is linked to Trpc4/Trpc5 (relation type not given).
Gabbr2/Gabbr1 is linked to Kcnj11 group (Kcnj11, Kcnj3, Kcnj6, Kcnj9, Kcnj5) (relation type not given).
Estradiol-17beta is linked to Kiss1 (relation type not given).
Kiss1 is linked to Kiss1r (relation type not given).
Kiss1r is linked to 130879335 [GNAQ], Pik3r2 group (Pik3r2, Pik3r3, Pik3r1, Pik3ca, Pik3cb, Pik3cd) and Arrb1/Arrb2 (relation type not given).
130879335 [GNAQ] is linked to Plcb3 group (Plcb3, Plcb4, Plcb1, Plcb2) (relation type not given).
Plcb3 group is linked to Diacylglycerol and D-myo-Inositol 1,4,5-trisphosphate (relation type not given).
Diacylglycerol is linked to Prkca/Prkcb/Prkcg, Trpc4/Trpc5 and Kcnj11 group (relation type not given).
Prkca/Prkcb/Prkcg is linked to Hras/Kras/Nras and Kcnn2/Kcnn3/Kcnn4 (relation type not given).
Hras/Kras/Nras is linked to Raf1 (relation type not given).
Raf1 is linked to Map2k1 (relation type not given).
Map2k1 is linked to Mapk1/Mapk3 (relation type not given).
D-myo-Inositol 1,4,5-trisphosphate is linked to Itpr1/Itpr2 (relation type not given).
Itpr1/Itpr2 is linked to Calcium cation (relation type not given).
Calcium cation is linked to Prkca/Prkcb/Prkcg (relation type not given).
Arrb1/Arrb2 is linked to Mapk1/Mapk3 (relation type not given).
Pik3r2 group is linked to Akt2/Akt3/Akt1 (relation type not given).
Testosterone is linked to Kiss1 (relation type not given).
Estradiol-17beta is linked to Esr2 (relation type not given).
Esr2 is linked to Cacna1g, Cacna1h and Cacna1i (relation type not given).

[Genes]
Pik3ca (130865845): phosphatidylinositol-4,5-bisphosphate 3-kinase catalytic subunit alpha/beta/delta [K00922; EC 2.7.1.153]
Pik3cb (130873443): phosphatidylinositol-4,5-bisphosphate 3-kinase catalytic subunit alpha/beta/delta [K00922; EC 2.7.1.153]
Pik3cd (130883854): phosphatidylinositol-4,5-bisphosphate 3-kinase catalytic subunit alpha/beta/delta [K00922; EC 2.7.1.153]
Pik3r2 (130862594): phosphoinositide-3-kinase regulatory subunit alpha/beta/delta [K02649]
Pik3r3 (130883455): phosphoinositide-3-kinase regulatory subunit alpha/beta/delta [K02649]
Pik3r1 (130887180): phosphoinositide-3-kinase regulatory subunit alpha/beta/delta [K02649]
Prkca (130876971): classical protein kinase C alpha type [K02677; EC 2.7.11.13]
Hras (130879458): GTPase HRas [K02833]
Raf1 (130886275): RAF proto-oncogene serine/threonine-protein kinase [K04366; EC 2.7.11.1]
Map2k1 (130872680): mitogen-activated protein kinase kinase 1 [K04368; EC 2.7.12.2]
Mapk1 (130870805): mitogen-activated protein kinase 1/3 [K04371; EC 2.7.11.24]
Mapk3 (130879475): mitogen-activated protein kinase 1/3 [K04371; EC 2.7.11.24]
Arrb1 (130865046): beta-arrestin [K04439]
Arrb2 (130877780): beta-arrestin [K04439]
Akt2 (130862153): RAC serine/threonine-protein kinase [K04456; EC 2.7.11.1]
Akt3 (130874822): RAC serine/threonine-protein kinase [K04456; EC 2.7.11.1]
Akt1 (130882484): RAC serine/threonine-protein kinase [K04456; EC 2.7.11.1]
Gabbr2 (130888017): gamma-aminobutyric acid type B receptor [K04615]
Gabbr1 (130890449): gamma-aminobutyric acid type B receptor [K04615]
130879335: guanine nucleotide-binding protein G(q) subunit alpha [K04634]
Cacna1c (130876870): voltage-dependent calcium channel L type alpha-1C [K04850]
Cacna1d (130875164): voltage-dependent calcium channel L type alpha-1D [K04851]
Cacna1f (130868045): voltage-dependent calcium channel L type alpha-1F [K04853]
Cacna1g (130877261): voltage-dependent calcium channel T type alpha-1G [K04854]
Cacna1h (130878592): voltage-dependent calcium channel T type alpha-1H [K04855]
Cacna1i (130888473): voltage-dependent calcium channel T type alpha-1I [K04856]
Cacna1s (130874212): voltage-dependent calcium channel L type alpha-1S [K04857]
Kcnn2 (130886647): potassium intermediate/small conductance calcium-activated channel subfamily N member 2 [K04943]
Kcnn3 (130889557): potassium intermediate/small conductance calcium-activated channel subfamily N member 3 [K04944]
Kcnn4 (130869538): potassium intermediate/small conductance calcium-activated channel subfamily N member 4 [K04945]
Hcn1 (130887500): hyperpolarization activated cyclic nucleotide-gated potassium channel 1 [K04954]
Hcn2 (130875414): hyperpolarization activated cyclic nucleotide-gated potassium channel 2 [K04955]
Hcn3 (130889613): hyperpolarization activated cyclic nucleotide-gated potassium channel 3 [K04956]
Itpr1 (130869356): inositol 1,4,5-triphosphate receptor type 1 [K04958]
Itpr2 (130888731): inositol 1,4,5-triphosphate receptor type 2 [K04959]
Trpc4 (130865935): transient receptor potential cation channel subfamily C member 4 [K04967]
Trpc5 (130867765): transient receptor potential cation channel subfamily C member 5 [K04968]
Kcnj3 (130864914): potassium inwardly-rectifying channel subfamily J member 3 [K04997]
Kcnj5 (130873282): potassium inwardly-rectifying channel subfamily J member 5 [K04999]
Kcnj6 (130871034): potassium inwardly-rectifying channel subfamily J member 6 [K05000]
Kcnj9 (130875083): potassium inwardly-rectifying channel subfamily J member 9 [K05002]
Kcnj11 (130865497): potassium inwardly-rectifying channel subfamily J member 11 [K05004]
Plcb3 (130879697): phosphatidylinositol phospholipase C, beta [K05858; EC 3.1.4.11]
Plcb4 (130881153): phosphatidylinositol phospholipase C, beta [K05858; EC 3.1.4.11]
Plcb1 (130881178): phosphatidylinositol phospholipase C, beta [K05858; EC 3.1.4.11]
Plcb2 (130881701): phosphatidylinositol phospholipase C, beta [K05858; EC 3.1.4.11]
Kras (130872316): GTPase KRas [K07827]
Nras (130889791): GTPase NRas [K07828]
Kiss1r (130875620): KISS1 receptor [K08374]
Cga (130888219): glycoprotein hormones alpha chain [K08522]
Esr2 (130882527): estrogen receptor beta [K08551]
Prkcb (130879156): classical protein kinase C beta type [K19662; EC 2.7.11.13]
Prkcg (130869888): classical protein kinase C gamma type [K19663; EC 2.7.11.13]
Kiss1 (130875018): metastasis-suppressor KiSS-1 [K23140]
